EMBL GEMs Devosia soli GH2 10: Lipopolysaccharide Biosynthesis / Recycling
Organism: Devosia soli GH2 10
14 reactions and 7 genes.
The model file names no subsystems; reactions are grouped by the subsystem or pathway that their identifiers have in BiGG, VMH, KEGG or MetaCyc, so a group may be only a fragment of its pathway.

1. 3-deoxy -D-manno-octulosonic -acid 8-phosphate synthase, EC 2.5.1.55
   D-Arabinose 5-phosphate + H2O + Phosphoenolpyruvate => 3-Deoxy-D-manno-octulosonate 8-phosphate + Phosphate  (cytosol)

2. 3-deoxy-manno-octulosonate-8-phosphatase, EC 3.1.3.45
   H2O + 3-Deoxy-D-manno-octulosonate 8-phosphate => 3-Deoxy-D-manno-2-octulosonate + Phosphate  (cytosol)

3. UDP-N-acetylglucosamine acyltransferase, EC 2.3.1.129
   (R)-3-Hydroxytetradecanoyl-[acyl-carrier protein] + UDP-N-acetyl-D-glucosamine <=> Acyl carrier protein + UDP-3-O-(3-hydroxytetradecanoyl)-N-acetylglucosamine  (cytosol)
   Genes: WP_046143508.1 or (WP_046103861.1 and WP_046143508.1)

4. UDP-3-O-acetylglucosamine deacetylase, EC 3.5.1.108
   H2O + UDP-3-O-(3-hydroxytetradecanoyl)-N-acetylglucosamine => Acetate + UDP-3-O-(3-hydroxytetradecanoyl)-D-glucosamine  (cytosol)
   Genes: WP_052951527.1

5. UDP-3-O-(3-hydroxymyristoyl)glucosamine acyltransferase, EC 2.3.1.191
   (R)-3-Hydroxytetradecanoyl-[acyl-carrier protein] + UDP-3-O-(3-hydroxytetradecanoyl)-D-glucosamine => Acyl carrier protein + H+ + UDP-2,3-bis(3-hydroxytetradecanoyl)glucosamine  (cytosol)
   Genes: WP_046143506.1

6. Lipid A disaccaride synthase, EC 2.4.1.182
   2,3-Bis(3-hydroxytetradecanoyl)-beta-D-glucosaminyl 1-phosphate + UDP-2,3-bis(3-hydroxytetradecanoyl)glucosamine => H+ + Lipid A Disaccharide + UDP  (cytosol)
   Genes: WP_046143509.1

7. Tetraacyldisaccharide 4'kinase, EC 2.7.1.130
   ATP + Lipid A Disaccharide => ADP + H+ + 2,3,2'3'-Tetrakis(beta-hydroxymyristoyl)-D-glucosaminyl-1,6-beta-D-glucosamine 1,4'-bisphosphate  (cytosol)

8. 3-deoxy-D-manno-octulosonic acid transferase, EC 2.4.99.12
   CMP-3-deoxy-D-manno-octulosonate + 2,3,2'3'-Tetrakis(beta-hydroxymyristoyl)-D-glucosaminyl-1,6-beta-D-glucosamine 1,4'-bisphosphate => CMP + H+ + KDO-lipid IV(A)  (cytosol)

9. 3-deoxy-D-manno-octulosonic acid transferase, EC 2.4.99.13
   CMP-3-deoxy-D-manno-octulosonate + KDO-lipid IV(A) => CMP + H+ + KDO(2)-lipid IV(A)  (cytosol)

10. Endotoxin Synthesis (lauroyl transferase), EC 2.3.1.241
   Dodecanoyl-ACP (n-C12:0ACP) + KDO(2)-lipid IV(A) => Acyl carrier protein + KDO(2)-lipid IV(A) with laurate  (cytosol)

11. Endotoxin Synthesis (myristoyl transferase), EC 2.3.1.243
   KDO(2)-lipid IV(A) with laurate + Myristoyl-ACP (n-C14:0ACP) => Acyl carrier protein + KDO(2)-lipid (A)  (cytosol)

12. Lipid A transport via ABC system (periplasm)
   ATP [cytosol] + H2O [cytosol] + KDO(2)-lipid (A) [cytosol] => ADP [cytosol] + H+ [cytosol] + Phosphate [cytosol] + KDO(2)-lipid (A) [periplasm]
   Genes: WP_046141813.1 or WP_046144862.1

13. Lipid A transport via vector (periplasm to extracellular)
   KDO(2)-lipid (A) [periplasm] => KDO(2)-lipid (A) [extracellular space]

14. UDP-sugar hydrolase, EC 3.6.1.54
   H2O + UDP-2,3-bis(3-hydroxytetradecanoyl)glucosamine => 2 H+ + 2,3-Bis(3-hydroxytetradecanoyl)-beta-D-glucosaminyl 1-phosphate + UMP  (cytosol)

Genes: WP_046141813.1, WP_046144862.1, WP_046143509.1, WP_046143506.1, WP_046143508.1, WP_046103861.1, WP_052951527.1